Protein homeostasis > ubiquitin-proteasome system > ubiquitin-fold protein conjugation > RUB/NEDD8 conjugation (neddylation) > RUB ligase E3 activities
Hordeum vulgare, MapMan bin assignment (PLAZA 5.0)

Identifier: 19.2.2.3.4
Parent bin: Protein homeostasis > ubiquitin-proteasome system > ubiquitin-fold protein conjugation > RUB/NEDD8 conjugation (neddylation)
Child terms with annotated genes: Protein homeostasis > ubiquitin-proteasome system > ubiquitin-fold protein conjugation > RUB/NEDD8 conjugation (neddylation) > RUB ligase E3 activities > RUB ligase E3 protein (RBX1) (2); Protein homeostasis > ubiquitin-proteasome system > ubiquitin-fold protein conjugation > RUB/NEDD8 conjugation (neddylation) > RUB ligase E3 activities > RUB ligase E3 protein (DCN1) (1)

Protein homeostasis > ubiquitin-proteasome system > ubiquitin-fold protein conjugation > RUB/NEDD8 conjugation (neddylation) > RUB ligase E3 activities > RUB ligase E3 protein (RBX1) (2):
Horvu_MOREX_3H01G002300 Horvu_MOREX_6H01G419600

Protein homeostasis > ubiquitin-proteasome system > ubiquitin-fold protein conjugation > RUB/NEDD8 conjugation (neddylation) > RUB ligase E3 activities > RUB ligase E3 protein (DCN1) (1):
- Horvu_MOREX_5H01G183500
